A KEGG organism pathway
Organism: Sinomonas atrocyanea (Prokaryotes > Bacteria > Actinomycetota > Sinomonas)
The steps and any description are KEGG's general ones. This genome's genes are matched to them by orthology.

Reaction sequence 1
(1) Acetyl-CoA + Oxaloacetate <=> Citrate. Citrate + CoA <=> Acetyl-CoA + H2O + Oxaloacetate (R00351, EC 2.3.3.1, 2.3.3.5). Catalysed by citrate synthase: SA2016_2733; 2-methylcitrate synthase: SA2016_1755.
(2) Citrate <=> cis-Aconitate. Citrate <=> cis-Aconitate + H2O (R01325, EC 4.2.1.3). Catalysed by aconitate hydratase A / 2-methylisocitrate dehydratase: SA2016_1878.
(3) cis-Aconitate <=> Isocitrate. Isocitrate <=> cis-Aconitate + H2O (R01900, EC 4.2.1.3). Catalysed by aconitate hydratase A / 2-methylisocitrate dehydratase: SA2016_1878.
(4) Isocitrate => Glyoxylate. Isocitrate <=> Succinate + Glyoxylate (R00479, EC 4.1.3.1). Catalysed by isocitrate/methylisocitrate lyase: SA2016_0553.
(5) Acetyl-CoA + Glyoxylate <=> (S)-Malate. (S)-Malate + CoA <=> Acetyl-CoA + H2O + Glyoxylate (R00472, EC 2.3.3.9). Catalysed by malate synthase: SA2016_0552, SA2016_3333, SA2016_4004.
(6) (S)-Malate <=> Oxaloacetate. (S)-Malate + NAD+ <=> Oxaloacetate + NADH + H+ (R00342, EC 1.1.1.37). Catalysed by malate dehydrogenase: SA2016_2780.

Reaction sequence 2 (genes listed for only part of it)
(1) D-Ribulose 1,5-bisphosphate => 2-Phosphoglycolate + 3-Phospho-D-glycerate. Reaction R03140. No gene is listed for this step.
(2) 2-Phosphoglycolate => Glycolate. 2-Phosphoglycolate + H2O <=> Glycolate + Orthophosphate (R01334, EC 3.1.3.18). Catalysed by phosphoglycolate phosphatase: SA2016_1954.
(3) Glycolate + Oxygen <=> Glyoxylate + Hydrogen peroxide (R00475, EC 1.1.3.15). Catalysed by glycolate dehydrogenase FAD-linked subunit: SA2016_1288, SA2016_4006.
(4) Hydrogen peroxide => Oxygen. 2 Hydrogen peroxide <=> Oxygen + 2 H2O (R00009, EC 1.11.1.6). Catalysed by catalase: SA2016_3135.
(5) From the product of step 3: Glyoxylate + L-Glutamate => 2-Oxoglutarate + Glycine. Glycine + 2-Oxoglutarate <=> Glyoxylate + L-Glutamate (R00372, EC 2.6.1.44, 2.6.1.-). Catalysed by alanine-glyoxylate transaminase / serine-glyoxylate transaminase / serine-pyruvate transaminase: SA2016_3733; 2-aminoadipate transaminase: SA2016_3668.
  Alternative to step 5: Glyoxylate => Glycine. L-Alanine + Glyoxylate <=> Pyruvate + Glycine (R00369, EC 2.6.1.44, 2.6.1.-). Catalysed by alanine-glyoxylate transaminase / serine-glyoxylate transaminase / serine-pyruvate transaminase: SA2016_3733; 2-aminoadipate transaminase: SA2016_3668.
(6) Glycine => L-Serine. 5,10-Methylenetetrahydrofolate + Glycine + H2O <=> Tetrahydrofolate + L-Serine (R00945, EC 2.1.2.1). Catalysed by glycine hydroxymethyltransferase: SA2016_1065, SA2016_1130, SA2016_1366.
(7) L-Serine + Glyoxylate <=> Hydroxypyruvate + Glycine (R00588, EC 2.6.1.45). Catalysed by alanine-glyoxylate transaminase / serine-glyoxylate transaminase / serine-pyruvate transaminase: SA2016_3733.
(8) Hydroxypyruvate => D-Glycerate. D-Glycerate + NAD+ <=> Hydroxypyruvate + NADH + H+ (R01388, EC 1.1.1.26). Catalysed by glyoxylate reductase: SA2016_3207.
(9) D-Glycerate => 3-Phospho-D-glycerate. Reaction R01514. No gene is listed for this step.
(10) From the product of step 7: Glycine => Ammonia. Glycine + Tetrahydrofolate + NAD+ <=> 5,10-Methylenetetrahydrofolate + Ammonia + CO2 + NADH + H+ (R01221, EC 1.4.1.27). Catalysed by glycine cleavage system P protein (glycine dehydrogenase): SA2016_1062; dihydrolipoyl dehydrogenase: SA2016_1846; glycine cleavage system T protein (aminomethyltransferase): SA2016_1063; glycine cleavage system H protein: SA2016_1064, SA2016_1782.

Further reactions
  Acetyl-CoA => Acetoacetyl-CoA. 2 Acetyl-CoA <=> CoA + Acetoacetyl-CoA (R00238, EC 2.3.1.9). Catalysed by acetyl-CoA C-acetyltransferase: SA2016_1982, SA2016_2015, SA2016_2252, SA2016_3032, SA2016_3079, SA2016_3267.
  Propanoyl-CoA => (S)-Methylmalonyl-CoA. ATP + Propanoyl-CoA + HCO3- <=> ADP + Orthophosphate + (S)-Methylmalonyl-CoA (R01859, EC 6.4.1.3). Catalysed by acetyl-CoA/propionyl-CoA/long-chain acyl-CoA carboxylase, biotin carboxylase, biotin carboxyl carrier protein: SA2016_1534, SA2016_3496; propionyl-CoA/long-chain acyl-CoA carboxylase carboxyl transferase subunit: SA2016_1541.
  Glyoxylate => 2-Hydroxy-3-oxopropanoate. 2 Glyoxylate <=> 2-Hydroxy-3-oxopropanoate + CO2 (R00013, EC 4.1.1.47). Catalysed by tartronate-semialdehyde synthase: SA2016_3339.
  Formate <=> CO2. Formate + NAD+ <=> H+ + CO2 + NADH (R00519, EC 1.17.1.9). Catalysed by formate dehydrogenase major subunit: SA2016_1520, SA2016_1521, SA2016_1988; formate dehydrogenase iron-sulfur subunit: SA2016_1522, SA2016_1989.
  2-Oxoglutarate + Glyoxylate => 2-Hydroxy-3-oxoadipate. 2-Hydroxy-3-oxoadipate + CO2 <=> 2-Oxoglutarate + Glyoxylate (R00474, EC 2.2.1.5). Catalysed by multifunctional 2-oxoglutarate metabolism enzyme: SA2016_2567.
  Glycolate => Glyoxylate. Glycolate + Acceptor <=> Glyoxylate + Reduced acceptor (R00476, EC 1.1.99.14). Catalysed by glycolate dehydrogenase FAD-linked subunit: SA2016_1288, SA2016_4006.
  Glycolate <=> Glyoxylate. Glycolate + NAD+ <=> Glyoxylate + NADH + H+ (R00717, EC 1.1.1.26). Catalysed by glyoxylate reductase: SA2016_3207.
  L-Glutamate => L-Glutamine. ATP + L-Glutamate + Ammonia <=> ADP + Orthophosphate + L-Glutamine (R00253, EC 6.3.1.2). Catalysed by glutamine synthetase: SA2016_1832, SA2016_1835.
  Hydroxypyruvate <=> 2-Hydroxy-3-oxopropanoate (R01394, EC 5.3.1.22). Catalysed by hydroxypyruvate isomerase: SA2016_3337.
  D-Glycerate <=> 2-Hydroxy-3-oxopropanoate. D-Glycerate + NAD+ <=> 2-Hydroxy-3-oxopropanoate + NADH + H+ (R01745, EC 1.1.1.60). Catalysed by 2-hydroxy-3-oxopropionate reductase: SA2016_3338.
  D-Glycerate <=> 2-Hydroxy-3-oxopropanoate. D-Glycerate + NADP+ <=> 2-Hydroxy-3-oxopropanoate + NADPH + H+ (R01747, EC 1.1.1.60). Catalysed by 2-hydroxy-3-oxopropionate reductase: SA2016_3338.
  D-Glycerate => 2-Phospho-D-glycerate. D-Glycerate + ATP <=> 2-Phospho-D-glycerate + ADP (R08572, EC 2.7.1.165). Catalysed by glycerate 2-kinase: SA2016_0247, SA2016_3340.
  Acetate => Acetyl-CoA. ATP + Acetate + CoA <=> AMP + Diphosphate + Acetyl-CoA (R00235, EC 6.2.1.1). Catalysed by acetyl-CoA synthetase: SA2016_0499, SA2016_0959, SA2016_2185, SA2016_2316, SA2016_3302, SA2016_3388.
  4-Hydroxy-2-oxoglutarate <=> Pyruvate + Glyoxylate (R00470, EC 4.1.3.42). Catalysed by 2-dehydro-3-deoxyphosphogluconate aldolase / (4S)-4-hydroxy-2-oxoglutarate aldolase: SA2016_0410, SA2016_2243, SA2016_3590, SA2016_3685, SA2016_3779.
  N-Formylderivatives => Formate. 10-Formyltetrahydrofolate + H2O <=> Formate + Tetrahydrofolate (R00944, EC 3.5.1.10). Catalysed by formyltetrahydrofolate deformylase: SA2016_0190, SA2016_1135, SA2016_1322, SA2016_1364, SA2016_3447.
  meso-Tartaric acid <=> 2-Hydroxy-3-oxosuccinate. meso-Tartaric acid + NAD+ <=> 2-Hydroxy-3-oxosuccinate + NADH + H+ (R02545, EC 1.1.1.93). Catalysed by tartrate dehydrogenase/decarboxylase / D-malate dehydrogenase: SA2016_2825.
  (R,R)-Tartaric acid <=> 2-Hydroxy-3-oxosuccinate. (R,R)-Tartaric acid + NAD+ <=> 2-Hydroxy-3-oxosuccinate + NADH + H+ (R06180, EC 1.1.1.93). Catalysed by tartrate dehydrogenase/decarboxylase / D-malate dehydrogenase: SA2016_2825.

Compounds on the reference map, across all species
Oxygen; CO2; Ammonia; Pyruvate; Acetyl-CoA; L-Glutamate; 2-Oxoglutarate; Hydrogen peroxide; Acetate; Oxaloacetate; Glycine; Succinate; Glyoxylate; L-Aspartate; Formate; L-Glutamine; L-Serine; Succinyl-CoA; Propanoyl-CoA; Glycerone phosphate; Butanoyl-CoA; (S)-Malate; Citrate; Glycolate; Hydroxypyruvate; 3-Phospho-D-glycerate; Oxalate; D-Glycerate; Glycolaldehyde; Isocitrate; Oxalyl-CoA; Acetoacetyl-CoA; cis-Aconitate; meso-Tartaric acid; 2-Phospho-D-glycerate; (S)-Methylmalonyl-CoA; Formyl-CoA; Crotonoyl-CoA; Pentanoyl-CoA; (R,R)-Tartaric acid; Dihydroxyfumarate; 2-Phosphoglycolate; 4-Hydroxy-2-oxoglutarate; 2-Hydroxy-3-oxopropanoate; D-Ribulose 1,5-bisphosphate; (R)-Methylmalonyl-CoA; Ethylene glycol; Mesaconate; 3-Ethylmalate; 3-Oxalomalate; 3-Propylmalate; Formyl phosphate; 2-Hydroxy-3-oxoadipate; 2-Hydroxy-3-oxosuccinate; trans-2,3-Epoxysuccinate; (R)-3-Hydroxybutanoyl-CoA; L-threo-3-Methylaspartate; L-Malyl-CoA; Iminoaspartate; L-erythro-3-Methylmalyl-CoA; 2-Methylfumaryl-CoA; N-Formylderivatives; (2S)-Ethylmalonyl-CoA; (2S)-Methylsuccinyl-CoA; D-erythro-3-Hydroxyaspartate; (2R)-Ethylmalonyl-CoA; D-Ribulose 1-phosphate

Name of this pathway: Glyoxylate and dicarboxylate metabolism - Sinomonas atrocyanea
KEGG pathway satk00630
Class: Metabolism > Carbohydrate metabolism

Modules complete in this genome
  Glyoxylate cycle (M00012)
  Glycine cleavage system (M00621)

Related pathways
  Glycolysis / Gluconeogenesis; Citrate cycle (TCA cycle); Pentose phosphate pathway; Ascorbate and aldarate metabolism; Fatty acid degradation; Purine metabolism; Alanine, aspartate and glutamate metabolism; Glycine, serine and threonine metabolism; Cysteine and methionine metabolism; Pyruvate metabolism; Carbon fixation by Calvin cycle; Vitamin B6 metabolism; Nitrogen metabolism
